Glutamine biosynthesis in Acidilobus saccharovorans 345-15

Genome GCF_000144915.1 (Crenarchaeota); 3 of 6 orthologous groups present.

- GdhA, Glutamate dehydrogenase (COG0334; EC 1.4.1.2;EC 1.4.1.4): ASAC_RS06615 (WP_013267221.1, 424 aa)
- GlnA, Glutamine synthetase (COG0174; EC 6.3.1.2): ASAC_RS00620 (WP_013266044.1, 449 aa)
- GltD, NADPH-dependent glutamate synthase small chain (COG0493; EC 1.4.1.13): ASAC_RS07230 (WP_202965450.1, 357 aa)
Not found in this genome: GltB1 (COG0067), GltB2 (COG0069), GltB3 (COG0070)
